# Fatty acid biosynthesis - Streptomyces poriferorum
KEGG pathway spof00061
Organism: Streptomyces poriferorum (Prokaryotes > Bacteria > Actinomycetota > Streptomyces)
Genes are placed on KEGG's reference pathway by orthology. The organism may not use every step.
Class: Metabolism > Lipid metabolism

## Fatty acid biosynthesis, initiation (module M00082, partly present)
1. Acetyl-CoA <=> Malonyl-CoA. ATP + Acetyl-CoA + HCO3- <=> ADP + Orthophosphate + Malonyl-CoA (R00742, EC 6.4.1.2). Catalysed by acetyl-CoA/propionyl-CoA/long-chain acyl-CoA carboxylase, biotin carboxylase, biotin carboxyl carrier protein: P8A21_25130.
2. Malonyl-CoA => Malonyl-[acyl-carrier protein]. Malonyl-CoA + Acyl-carrier protein <=> CoA + Malonyl-[acyl-carrier protein] (R01626, EC 2.3.1.39). Catalysed by [acyl-carrier-protein] S-malonyltransferase: P8A21_11835, P8A21_17285, P8A21_27910.
3. From the substrate of step 1: Acetyl-CoA => Acetyl-[acyl-carrier protein]. Reaction R01624. No gene is listed for this step.
4. Acetyl-[acyl-carrier protein] + Malonyl-[acyl-carrier protein] => Acetoacetyl-[acp]. Acetyl-[acyl-carrier protein] + Malonyl-[acyl-carrier protein] <=> Acetoacetyl-[acp] + CO2 + Acyl-carrier protein (R04355, EC 2.3.1.179). Catalysed by 3-oxoacyl-[acyl-carrier-protein] synthase II: fabF (P8A21_11850), P8A21_16240, P8A21_17125.
- Alternative to steps 3-4: Acetyl-CoA + Malonyl-[acyl-carrier protein] => Acetoacetyl-[acp]. Acetyl-CoA + Malonyl-[acyl-carrier protein] <=> Acetoacetyl-[acp] + CoA + CO2 (R10707, EC 2.3.1.180). Catalysed by 3-oxoacyl-[acyl-carrier-protein] synthase III: P8A21_03625, P8A21_04185, P8A21_04280, P8A21_11840, P8A21_34425.

## Further reactions
- Acetoacetyl-[acp] <=> (3R)-3-Hydroxybutanoyl-[acyl-carrier protein]. (3R)-3-Hydroxybutanoyl-[acyl-carrier protein] + NADP+ <=> Acetoacetyl-[acp] + NADPH + H+ (R04533, EC 1.1.1.100). Catalysed by 3-oxoacyl-[acyl-carrier protein] reductase: P8A21_01240, fabG (P8A21_05210), fabG (P8A21_08410), P8A21_08535, P8A21_16860, fabG (P8A21_17110), P8A21_17915, P8A21_22435, P8A21_29670, P8A21_32615.
- Butyryl-[acp] + Malonyl-[acyl-carrier protein] => 3-Oxohexanoyl-[acp]. Butyryl-[acp] + Malonyl-[acyl-carrier protein] <=> 3-Oxohexanoyl-[acp] + CO2 + Acyl-carrier protein (R04952, EC 2.3.1.179). Catalysed by 3-oxoacyl-[acyl-carrier-protein] synthase II: fabF, P8A21_16240, P8A21_17125.
- 3-Oxohexanoyl-[acp] <=> (3R)-3-Hydroxyhexanoyl-[acyl-carrier protein]. (3R)-3-Hydroxyhexanoyl-[acyl-carrier protein] + NADP+ <=> 3-Oxohexanoyl-[acp] + NADPH + H+ (R04953, EC 1.1.1.100). Catalysed by 3-oxoacyl-[acyl-carrier protein] reductase: P8A21_01240, fabG, P8A21_08535, P8A21_16860, P8A21_17915, P8A21_22435, P8A21_29670, P8A21_32615.
- Hexanoyl-[acp] + Malonyl-[acyl-carrier protein] => 3-Oxooctanoyl-[acp]. Hexanoyl-[acp] + Malonyl-[acyl-carrier protein] <=> 3-Oxooctanoyl-[acp] + CO2 + Acyl-carrier protein (R04957, EC 2.3.1.179). Catalysed by 3-oxoacyl-[acyl-carrier-protein] synthase II: fabF, P8A21_16240, P8A21_17125.
- 3-Oxooctanoyl-[acp] <=> (3R)-3-Hydroxyoctanoyl-[acyl-carrier protein]. (3R)-3-Hydroxyoctanoyl-[acyl-carrier protein] + NADP+ <=> 3-Oxooctanoyl-[acp] + NADPH + H+ (R04536, EC 1.1.1.100). Catalysed by 3-oxoacyl-[acyl-carrier protein] reductase: P8A21_01240, fabG, P8A21_08535, P8A21_16860, P8A21_17915, P8A21_22435, P8A21_29670, P8A21_32615.
- Octanoyl-[acp] + Malonyl-[acyl-carrier protein] => 3-Oxodecanoyl-[acp]. Octanoyl-[acp] + Malonyl-[acyl-carrier protein] <=> 3-Oxodecanoyl-[acp] + CO2 + Acyl-carrier protein (R04960, EC 2.3.1.179). Catalysed by 3-oxoacyl-[acyl-carrier-protein] synthase II: fabF, P8A21_16240, P8A21_17125.
- 3-Oxodecanoyl-[acp] <=> (3R)-3-Hydroxydecanoyl-[acyl-carrier protein]. (3R)-3-Hydroxydecanoyl-[acyl-carrier protein] + NADP+ <=> 3-Oxodecanoyl-[acp] + NADPH (R04534, EC 1.1.1.100). Catalysed by 3-oxoacyl-[acyl-carrier protein] reductase: P8A21_01240, fabG, P8A21_08535, P8A21_16860, P8A21_17915, P8A21_22435, P8A21_29670, P8A21_32615.
- Decanoyl-[acp] + Malonyl-[acyl-carrier protein] => 3-Oxododecanoyl-[acp]. Decanoyl-[acp] + Malonyl-[acyl-carrier protein] <=> 3-Oxododecanoyl-[acp] + CO2 + Acyl-carrier protein (R04963, EC 2.3.1.179). Catalysed by 3-oxoacyl-[acyl-carrier-protein] synthase II: fabF, P8A21_16240, P8A21_17125.
- 3-Oxododecanoyl-[acp] <=> (3R)-3-Hydroxydodecanoyl-[acyl-carrier protein]. (3R)-3-Hydroxydodecanoyl-[acyl-carrier protein] + NADP+ <=> 3-Oxododecanoyl-[acp] + NADPH + H+ (R04964, EC 1.1.1.100). Catalysed by 3-oxoacyl-[acyl-carrier protein] reductase: P8A21_01240, fabG, P8A21_08535, P8A21_16860, P8A21_17915, P8A21_22435, P8A21_29670, P8A21_32615.
- Dodecanoyl-[acyl-carrier protein] + Malonyl-[acyl-carrier protein] => 3-Oxotetradecanoyl-[acp]. Dodecanoyl-[acyl-carrier protein] + Malonyl-[acyl-carrier protein] <=> 3-Oxotetradecanoyl-[acp] + CO2 + Acyl-carrier protein (R04726, EC 2.3.1.179). Catalysed by 3-oxoacyl-[acyl-carrier-protein] synthase II: fabF, P8A21_16240, P8A21_17125.
- 3-Oxotetradecanoyl-[acp] <=> (3R)-3-Hydroxytetradecanoyl-[acyl-carrier protein]. (3R)-3-Hydroxytetradecanoyl-[acyl-carrier protein] + NADP+ <=> 3-Oxotetradecanoyl-[acp] + NADPH + H+ (R04566, EC 1.1.1.100). Catalysed by 3-oxoacyl-[acyl-carrier protein] reductase: P8A21_01240, fabG, P8A21_08535, P8A21_16860, P8A21_17915, P8A21_22435, P8A21_29670, P8A21_32615.
- Tetradecanoyl-[acp] + Malonyl-[acyl-carrier protein] => 3-Oxohexadecanoyl-[acp]. Tetradecanoyl-[acp] + Malonyl-[acyl-carrier protein] <=> 3-Oxohexadecanoyl-[acp] + CO2 + Acyl-carrier protein (R04968, EC 2.3.1.179). Catalysed by 3-oxoacyl-[acyl-carrier-protein] synthase II: fabF, P8A21_16240, P8A21_17125.
- 3-Oxohexadecanoyl-[acp] <=> (3R)-3-Hydroxypalmitoyl-[acyl-carrier protein]. (3R)-3-Hydroxypalmitoyl-[acyl-carrier protein] + NADP+ <=> 3-Oxohexadecanoyl-[acp] + NADPH + H+ (R04543, EC 1.1.1.100). Catalysed by 3-oxoacyl-[acyl-carrier protein] reductase: P8A21_01240, fabG, P8A21_08535, P8A21_16860, P8A21_17915, P8A21_22435, P8A21_29670, P8A21_32615.
- Hexadecanoic acid => Palmitoyl-CoA. ATP + Hexadecanoic acid + CoA <=> AMP + Palmitoyl-CoA + Diphosphate (R01280, EC 6.2.1.3). Catalysed by long-chain-fatty-acid---CoA ligase: P8A21_00860, P8A21_01175, P8A21_07750, P8A21_10225, P8A21_12360, P8A21_16850, P8A21_34405.
- Acyl-[acyl-carrier protein] + Malonyl-[acyl-carrier protein] => 3-Oxoacyl-[acyl-carrier protein]. Acyl-[acyl-carrier protein] + Malonyl-[acyl-carrier protein] <=> 3-Oxoacyl-[acyl-carrier protein] + CO2 + Acyl-carrier protein (R02768, EC 2.3.1.179). Catalysed by 3-oxoacyl-[acyl-carrier-protein] synthase II: fabF, P8A21_16240, P8A21_17125.
- 3-Oxoacyl-[acyl-carrier protein] <=> (3R)-3-Hydroxyacyl-[acyl-carrier protein]. (3R)-3-Hydroxyacyl-[acyl-carrier protein] + NADP+ <=> 3-Oxoacyl-[acyl-carrier protein] + NADPH + H+ (R02767, EC 1.1.1.100). Catalysed by 3-oxoacyl-[acyl-carrier protein] reductase: P8A21_01240, fabG, P8A21_08535, P8A21_16860, P8A21_17915, P8A21_22435, P8A21_29670, P8A21_32615.
- Hexadecanoyl-[acp] + Malonyl-[acyl-carrier protein] => 3-Oxostearoyl-[acp]. Hexadecanoyl-[acp] + Malonyl-[acyl-carrier protein] <=> 3-Oxostearoyl-[acp] + Acyl-carrier protein + CO2 (R07762, EC 2.3.1.179). Catalysed by 3-oxoacyl-[acyl-carrier-protein] synthase II: fabF, P8A21_16240, P8A21_17125.
- 3-Oxostearoyl-[acp] <=> (3R)-3-Hydroxyoctadecanoyl-[acyl-carrier protein]. 3-Oxostearoyl-[acp] + NADPH + H+ <=> (3R)-3-Hydroxyoctadecanoyl-[acyl-carrier protein] + NADP+ (R07763, EC 1.1.1.100). Catalysed by 3-oxoacyl-[acyl-carrier protein] reductase: P8A21_01240, fabG, P8A21_08535, P8A21_16860, P8A21_17915, P8A21_22435, P8A21_29670, P8A21_32615.
- Octadecanoyl-[acyl-carrier protein] => Oleoyl-[acyl-carrier protein]. Octadecanoyl-[acyl-carrier protein] + 2 Reduced ferredoxin + Oxygen + 2 H+ <=> Oleoyl-[acyl-carrier protein] + 2 Oxidized ferredoxin + 2 H2O (R03370, EC 1.14.19.2). Catalysed by acyl-[acyl-carrier protein] desaturase: P8A21_16200, P8A21_35105.
- Hexadecanoyl-[acp] => Hexadecenoyl-[acyl-carrier protein]. Hexadecanoyl-[acp] + 2 Reduced ferredoxin + Oxygen + 2 H+ <=> Hexadecenoyl-[acyl-carrier protein] + 2 Oxidized ferredoxin + 2 H2O (R08161, EC 1.14.19.2). Catalysed by acyl-[acyl-carrier protein] desaturase: P8A21_16200, P8A21_35105.
- Long-chain fatty acid => Long-chain acyl-CoA. ATP + Long-chain fatty acid + CoA <=> AMP + Diphosphate + Long-chain acyl-CoA (R00390, EC 6.2.1.3). Catalysed by long-chain-fatty-acid---CoA ligase: P8A21_00860, P8A21_01175, P8A21_07750, P8A21_10225, P8A21_12360, P8A21_16850, P8A21_34405.

## Other genes on the map
- P8A21_11845: acyl carrier protein [K02078]
- P8A21_16250: acyl carrier protein [K02078]
- P8A21_17120: acyl carrier protein [K02078]
- P8A21_32185: acyl carrier protein [K02078]

## Modules complete in this genome
- beta-Oxidation, acyl-CoA synthesis (M00086)
